L-isoleucine biosynthesis in Lawsonibacter faecis

Class: Amino-acid biosynthesis. Proteins placed by automatic annotation (unreviewed entries).

Sub-pathway: 2-oxobutanoate from L-threonine
Step 1 of 1: threonine ammonia-lyase (EC 4.3.1.19). Genes: H8S62_15700 (A0A8J6MEF8)
  L-threonine = 2-oxobutanoate + NH4(+) [RHEA:22108]

Sub-pathway: L-isoleucine from 2-oxobutanoate
Step 1 of 4: acetolactate synthase (EC 2.2.1.6). Genes: ilvB (H8S62_01040, A0A8J6JGC9), ilvN (H8S62_01045, A0A8J6JHZ7)
  2 pyruvate + H(+) = (2S)-2-acetolactate + CO2 [RHEA:25249]
Step 2 of 4: ketol-acid reductoisomerase (NADP(+)) (EC 1.1.1.86); ketol-acid reductoisomerase [NAD(P)(+)] (EC 1.1.1.383). Genes: ilvC (H8S62_01050, A0A8J6JIR0)
  (2R)-2,3-dihydroxy-3-methylbutanoate + NADP(+) = (2S)-2-acetolactate + NADPH + H(+) [RHEA:22068]
  (2R,3R)-2,3-dihydroxy-3-methylpentanoate + NADP(+) = (S)-2-ethyl-2-hydroxy-3-oxobutanoate + NADPH + H(+) [RHEA:13493]
Step 3 of 4: dihydroxy-acid dehydratase (EC 4.2.1.9). Genes: ilvD (H8S62_01070, A0A8J6JIZ5)
  (2R,3R)-2,3-dihydroxy-3-methylpentanoate = (S)-3-methyl-2-oxopentanoate + H2O [RHEA:27694]
  (2R)-2,3-dihydroxy-3-methylbutanoate = 3-methyl-2-oxobutanoate + H2O [RHEA:24809]
Step 4 of 4: branched-chain-amino-acid transaminase (EC 2.6.1.42). Genes: H8S62_06765 (A0A8J6JM37)
  L-valine + 2-oxoglutarate = 3-methyl-2-oxobutanoate + L-glutamate [RHEA:24813]
  L-leucine + 2-oxoglutarate = 4-methyl-2-oxopentanoate + L-glutamate [RHEA:18321]
  L-isoleucine + 2-oxoglutarate = (S)-3-methyl-2-oxopentanoate + L-glutamate [RHEA:24801]
